# Quorum sensing - Hartmannibacter diazotrophicus
KEGG pathway hdi02024
Organism: Hartmannibacter diazotrophicus (Prokaryotes > Bacteria > Alphaproteobacteria > Hartmannibacter)
Projected from a reference pathway through KEGG orthologs, so not all of it need apply to this organism.
Class: Cellular Processes > Cellular community - prokaryotes

Interactions and regulation (reference wiring, genes placed by orthology)
- Key: -> activation, -| inhibition, => induced expression, =| repressed expression, --- binding, -+- dissociation, ..> indirect effect, -/- lost interaction, ... state change.
- crp_2 => zur

Genes
- hfq (HDIA_2327): Host factor-I protein [K03666]
- aroH (HDIA_2833): Phospho-2-dehydro-3-deoxyheptonate aldolase [K01626; EC 2.5.1.54]
- phzF (HDIA_2852): Trans-2,3-dihydro-3-hydroxyanthranilate isomerase [K06998; EC 5.3.3.17]
- kdpE (HDIA_0834): KDP operon transcriptional regulatory protein KdpE [K07667]
- trbB2 (HDIA_1652): Conjugal transfer protein TrbB [K20527; EC 7.4.2.8]
- TrbB (HDIA_P0083): Conjugal transfer protein TrbB [K20527; EC 7.4.2.8]
- trbC (HDIA_1651): conjugal transfer protein TrbC [K20528]
- HDIA_P0082: conjugal transfer protein TrbC [K20528]
- trbB1 (HDIA_1650): Conjugal transfer protein TrbB [K20529]
- HDIA_P0081: conjugal transfer protein TrbD [K20529]
- trbE (HDIA_1649): Conjugal transfer protein TrbE [K20530; EC 7.4.2.8]
- TrbE (HDIA_P0080): Conjugal transfer protein TrbE [K20530; EC 7.4.2.8]
- trbJ (HDIA_1648): conjugal transfer protein TrbJ [K20266]
- trbJ (HDIA_P0079): conjugal transfer protein TrbJ [K20266]
- trbK (HDIA_P0078): conjugal transfer protein TrbK [K20555]
- trbL (HDIA_1646): conjugal transfer protein TrbL [K07344]
- HDIA_P0077: conjugal transfer protein TrbL [K07344]
- trbF (HDIA_1645): conjugal transfer protein TrbF [K20531]
- HDIA_P0076: conjugal transfer protein TrbF [K20531]
- trbG (HDIA_1644): conjugal transfer protein TrbG [K20532]
- HDIA_P0075: conjugal transfer protein TrbG [K20532]
- HDIA_P0074: conjugal transfer protein TrbH [K20267]
- traI (HDIA_1643): conjugal transfer protein TraI [K20533]
- trbI (HDIA_P0073): Conjugal transfer protein TrbI [K20533]
- phnS1 (HDIA_0537): 2-aminoethylphosphonate binding protein [K02055]
- potD_1 (HDIA_3100): Spermidine/putrescine-binding periplasmic protein precursor [K02055]
- potD_2 (HDIA_3211): Spermidine/putrescine-binding periplasmic protein precursor [K02055]
- HDIA_3556: hypothetical protein [K02055]
- potF_2 (HDIA_4505): Putrescine-binding periplasmic protein precursor [K02055]
- HDIA_0535: molybdate ABC transporter permease protein [K02053]
- ydcV_2 (HDIA_3103): Inner membrane ABC transporter permease protein YdcV [K02053]
- ydcV_3 (HDIA_3209): Inner membrane ABC transporter permease protein YdcV [K02053]
- ydcV_6 (HDIA_3558): Inner membrane ABC transporter permease protein YdcV [K02053]
- ydcV_8 (HDIA_4502): Inner membrane ABC transporter permease protein YdcV [K02053]
- phnU (HDIA_0536): 2-aminoethylphosphonate transport system permease PhnU [K02054]
- potB_1 (HDIA_3102): Spermidine/putrescine transport system permease protein PotB [K02054]
- potB_2 (HDIA_3210): Spermidine/putrescine transport system permease protein PotB [K02054]
- potH_3 (HDIA_3557): Putrescine transport system permease protein PotH [K02054]
- ydcU (HDIA_4503): Inner membrane ABC transporter permease protein YdcU [K02054]
- malK_1 (HDIA_0534): Maltose/maltodextrin import ATP-binding protein MalK [K02052]
- potA_4 (HDIA_3101): Spermidine/putrescine import ATP-binding protein PotA [K02052]
- cysA_4 (HDIA_3212): Sulfate/thiosulfate import ATP-binding protein CysA [K02052]
- malK_4 (HDIA_3555): Maltose/maltodextrin import ATP-binding protein MalK [K02052]
- potA_7 (HDIA_4504): Spermidine/putrescine import ATP-binding protein PotA [K02052]
- HDIA_1914: urea ABC transporter, urea binding protein [K01999]
- amiC_7 (HDIA_2181): Aliphatic amidase expression-regulating protein [K01999]
- braC_1 (HDIA_2566): Leucine-, isoleucine-, valine-, threonine-, and alanine-binding protein precursor [K01999]
- braC_2 (HDIA_2567): Leucine-, isoleucine-, valine-, threonine-, and alanine-binding protein precursor [K01999]
- amiC_10 (HDIA_4394): Aliphatic amidase expression-regulating protein [K01999]
- livH_2 (HDIA_1913): LIV-I protein H [K01997]
- livH_6 (HDIA_2572): LIV-I protein H [K01997]
- livH_7 (HDIA_2601): LIV-I protein H [K01997]
- livH_10 (HDIA_4308): LIV-I protein H [K01997]
- HDIA_2571: leucine/isoleucine/valine transporter permease subunit [K01998]
- livH_9 (HDIA_4307): LIV-I protein H [K01998]
- glnQ_4 (HDIA_1911): Glutamine transport ATP-binding protein GlnQ [K01995]
- yxeO (HDIA_2570): putative amino-acid import ATP-binding protein YxeO [K01995]
- drrA_2 (HDIA_4306): Daunorubicin/doxorubicin resistance ATP-binding protein DrrA [K01995]
- livF_2 (HDIA_1910): LIV-I protein F [K01996]
- livF_6 (HDIA_2569): LIV-I protein F [K01996]
- livF_8 (HDIA_4305): LIV-I protein F [K01996]
- fadD (HDIA_0110): Long-chain-fatty-acid-CoA ligase [K01897; EC 6.2.1.3]
- lcfB_1 (HDIA_0354): Long-chain-fatty-acid-CoA ligase [K01897; EC 6.2.1.3]
- lcfB_3 (HDIA_4453): Long-chain-fatty-acid-CoA ligase [K01897; EC 6.2.1.3]
- rpfG_1 (HDIA_0433): Cyclic di-GMP phosphodiesterase response regulator RpfG [K13815]
- rpfG_7 (HDIA_4683): Cyclic di-GMP phosphodiesterase response regulator RpfG [K13815]
- crp_2 (HDIA_4266): cAMP regulatory protein [K10914]
- zur (HDIA_0273): Zinc uptake regulation protein [K09823]
- ribD (HDIA_2593): Riboflavin biosynthesis protein RibD [K11752; EC 3.5.4.26, 1.1.1.193]
- oppA1 (HDIA_0225): Periplasmic oligopeptide-binding protein oppA [K02035]
- ddpA_1 (HDIA_1491): putative D,D-dipeptide-binding periplasmic protein DdpA precursor [K02035]
- appA_2 (HDIA_2362): Oligopeptide-binding protein AppA precursor [K02035]
- ddpA_2 (HDIA_3337): putative D,D-dipeptide-binding periplasmic protein DdpA precursor [K02035]
- HDIA_3847: putative ABC transporter-binding protein precursor [K02035]
- oppA2 (HDIA_3935): Periplasmic oligopeptide-binding protein oppA [K02035]
- hbpA_1 (HDIA_4552): Hemin-binding lipoprotein [K02035]
- hbpA_2 (HDIA_4556): Hemin-binding lipoprotein [K02035]
- dppA_2 (HDIA_P0036): Dipeptide-binding protein [K02035]
- gsiC_1 (HDIA_0223): Glutathione transport system permease protein GsiC [K02033]
- dppB_1 (HDIA_1492): Dipeptide transport system permease protein DppB [K02033]
- ddpB (HDIA_3338): putative D,D-dipeptide transport system permease protein DdpB [K02033]
- dppB_3 (HDIA_3846): Dipeptide transport system permease protein DppB [K02033]
- oppB (HDIA_3934): Oligopeptide transport system permease protein OppB [K02033]
- gsiC_2 (HDIA_4551): Glutathione transport system permease protein GsiC [K02033]
- dppB_4 (HDIA_4557): Dipeptide transport system permease protein DppB [K02033]
- oppB_2 (HDIA_P0035): Oligopeptide transport system permease protein OppB [K02033]
- oppC1 (HDIA_0224): Oligopeptide transport system permease protein OppC [K02034]
- ddpC_1 (HDIA_1493): putative D,D-dipeptide transport system permease protein DdpC [K02034]
- ddpC_2 (HDIA_3339): putative D,D-dipeptide transport system permease protein DdpC [K02034]
- dppC_2 (HDIA_3845): Dipeptide transport system permease protein DppC [K02034]
- oppC2 (HDIA_3933): Oligopeptide transport system permease protein OppC [K02034]
- gsiD_1 (HDIA_4550): Glutathione transport system permease protein GsiD [K02034]
- ddpD_2 (HDIA_4558): putative D,D-dipeptide transport ATP-binding protein DdpD [K02031, K02034]
- gsiD_2 (HDIA_P0034): Glutathione transport system permease protein GsiD [K02034]
- oppD1 (HDIA_0222): Oligopeptide transport ATP-binding protein OppD [K02031]
- gsiA_2 (HDIA_3340): Glutathione import ATP-binding protein GsiA [K02031, K02032]
- gsiA_3 (HDIA_3848): Glutathione import ATP-binding protein GsiA [K02031, K02032]
- oppD4 (HDIA_3932): Oligopeptide transport ATP-binding protein OppD [K02031]
- ddpD_1 (HDIA_4548): putative D,D-dipeptide transport ATP-binding protein DdpD [K02031]
- gsiA_4 (HDIA_P0033): Glutathione import ATP-binding protein GsiA [K02031, K02032]
- oppF4 (HDIA_4549): Oligopeptide transport ATP-binding protein OppF [K02032]
- yidC (HDIA_0523): Membrane protein insertase YidC [K03217]
- secE (HDIA_1502): Protein translocase subunit SecE [K03073]
- secG (HDIA_1523): protein-export membrane protein SecG [K03075]
- secY (HDIA_2512): protein translocase subunit SecY [K03076]
- HDIA_1609: preprotein translocase subunit YajC [K03210]
- secA (HDIA_3796): Protein translocase subunit SecA [K03070; EC 7.4.2.8]
- ftsY (HDIA_4126): Signal recognition particle receptor FtsY [K03110]
- secB (HDIA_4647): Protein-export protein SecB [K03071]
- ffh (HDIA_4001): Signal recognition particle protein [K03106; EC 3.6.5.4]
